Terpenoid backbone biosynthesis - Clostridium felsineum DSM 794
KEGG pathway cfb00900
Organism: Clostridium felsineum DSM 794 (Prokaryotes > Bacteria > Clostridia > Clostridium)
The steps and any description are KEGG's general ones. This genome's genes are matched to them by orthology.
Class: Metabolism > Metabolism of terpenoids and polyketides

C5 isoprenoid biosynthesis, non-mevalonate pathway (module M00096, partly present)
1) D-Glyceraldehyde 3-phosphate + Pyruvate <=> 1-Deoxy-D-xylulose 5-phosphate. Pyruvate + D-Glyceraldehyde 3-phosphate <=> 1-Deoxy-D-xylulose 5-phosphate + CO2 (R05636, EC 2.2.1.7). Catalysed by 1-deoxy-D-xylulose-5-phosphate synthase: dxs_1 (CLFE_005990), dxs_2 (CLFE_024170).
2) 1-Deoxy-D-xylulose 5-phosphate => 2-C-Methyl-D-erythritol 4-phosphate. 2-C-Methyl-D-erythritol 4-phosphate + NADP+ <=> 1-Deoxy-D-xylulose 5-phosphate + NADPH + H+ (R05688, EC 1.1.1.267). Catalysed by 1-deoxy-D-xylulose-5-phosphate reductoisomerase: dxr (CLFE_022790).
3) 2-C-Methyl-D-erythritol 4-phosphate => 4-(Cytidine 5'-diphospho)-2-C-methyl-D-erythritol. 2-C-Methyl-D-erythritol 4-phosphate + CTP <=> 4-(Cytidine 5'-diphospho)-2-C-methyl-D-erythritol + Diphosphate (R05633, EC 2.7.7.60). Catalysed by 2-C-methyl-D-erythritol 4-phosphate cytidylyltransferase: ispD (CLFE_007250).
4) 4-(Cytidine 5'-diphospho)-2-C-methyl-D-erythritol => 2-Phospho-4-(cytidine 5'-diphospho)-2-C-methyl-D-erythritol. 4-(Cytidine 5'-diphospho)-2-C-methyl-D-erythritol + ATP <=> 2-Phospho-4-(cytidine 5'-diphospho)-2-C-methyl-D-erythritol + ADP (R05634, EC 2.7.1.148). Catalysed by 4-diphosphocytidyl-2-C-methyl-D-erythritol kinase: ispE (CLFE_010100).
5) 2-Phospho-4-(cytidine 5'-diphospho)-2-C-methyl-D-erythritol => 2-C-Methyl-D-erythritol 2,4-cyclodiphosphate. 2-Phospho-4-(cytidine 5'-diphospho)-2-C-methyl-D-erythritol <=> 2-C-Methyl-D-erythritol 2,4-cyclodiphosphate + CMP (R05637, EC 4.6.1.12). Catalysed by 2-C-methyl-D-erythritol 2,4-cyclodiphosphate synthase: ispF (CLFE_040940).
6) 2-C-Methyl-D-erythritol 2,4-cyclodiphosphate => 1-Hydroxy-2-methyl-2-butenyl 4-diphosphate. 2-C-Methyl-D-erythritol 2,4-cyclodiphosphate + 2 Reduced ferredoxin <=> 1-Hydroxy-2-methyl-2-butenyl 4-diphosphate + H2O + 2 Oxidized ferredoxin (R08689, EC 1.17.7.1). Catalysed by (E)-4-hydroxy-3-methylbut-2-enyl-diphosphate synthase: ispG (CLFE_022810). Alternatively: 1-Hydroxy-2-methyl-2-butenyl 4-diphosphate + H2O + Oxidized flavodoxin <=> 2-C-Methyl-D-erythritol 2,4-cyclodiphosphate + Reduced flavodoxin (R10859, EC 1.17.7.3). Catalysed by (E)-4-hydroxy-3-methylbut-2-enyl-diphosphate synthase: ispG.
7) 1-Hydroxy-2-methyl-2-butenyl 4-diphosphate => Isopentenyl diphosphate. 1-Hydroxy-2-methyl-2-butenyl 4-diphosphate + 2 Reduced ferredoxin + 2 H+ <=> Isopentenyl diphosphate + 2 Oxidized ferredoxin + H2O (R05884, EC 1.17.7.4). Catalysed by 4-hydroxy-3-methylbut-2-en-1-yl diphosphate reductase: ispH (CLFE_023300).
8) Isopentenyl diphosphate <=> Dimethylallyl diphosphate. Reaction R01123. No gene is listed for this step.

Further reactions
* Acetyl-CoA <=> Acetoacetyl-CoA. 2 Acetyl-CoA <=> CoA + Acetoacetyl-CoA (R00238, EC 2.3.1.9). Catalysed by acetyl-CoA C-acetyltransferase: thlA (CLFE_010380).
* trans-Anhydromevalonate 5-phosphate => Isopentenyl phosphate. trans-Anhydromevalonate 5-phosphate <=> Isopentenyl phosphate + CO2 (R12895, EC 4.1.1.126). Catalysed by flavin prenyltransferase: ubiX (CLFE_026340).
* 1-Hydroxy-2-methyl-2-butenyl 4-diphosphate => Dimethylallyl diphosphate. Dimethylallyl diphosphate + 2 Oxidized ferredoxin + H2O <=> 1-Hydroxy-2-methyl-2-butenyl 4-diphosphate + 2 Reduced ferredoxin + 2 H+ (R08210, EC 1.17.7.4). Catalysed by 4-hydroxy-3-methylbut-2-en-1-yl diphosphate reductase: ispH.
* trans,trans-Farnesyl diphosphate => di-trans,poly-cis-Undecaprenyl diphosphate. trans,trans-Farnesyl diphosphate + 8 Isopentenyl diphosphate <=> di-trans,poly-cis-Undecaprenyl diphosphate + 8 Diphosphate (R06447, EC 2.5.1.31). Catalysed by undecaprenyl diphosphate synthase: uppS (CLFE_022750), ispU (CLFE_027630).
